One subsystem of Aliivibrio_finisterrensis_MAG_01_testmultiplegenomes (TheMEMOLab/SalmonMicrobialGenomeAtlas_SMGA), a genome-scale metabolic model of Aliivibrio finisterrensis: 9 reactions and 6 genes.
The model file names no subsystems; reactions are grouped by the subsystem or pathway that their identifiers have in BiGG, VMH, KEGG or MetaCyc, so a group may be only a fragment of its pathway.

1. GTP 7 8 8 9 dihydrolase diphosphate forming, EC 3.5.4.25
   3 H2O + GTP => 3 H+ + Diphosphate + Formate + 2 5 Diamino 6 hydroxy 4 5 phosphoribosylamino pyrimidine  (cytosol)
   Genes: Aliivibrio_finisterrensis_MAG_01__testmultiplegenomes.RAST.CDS.887

2. 2 5 Diamino 6 hydroxy 4 5 phosphoribosylamino pyrimidine 2 aminohydrolase, EC 3.5.4.26
   H2O + H+ + 2 5 Diamino 6 hydroxy 4 5 phosphoribosylamino pyrimidine => Ammonium + 5-Amino-6-(5'-phosphoribosylamino)uracil  (cytosol)
   Genes: Aliivibrio_finisterrensis_MAG_01__testmultiplegenomes.RAST.CDS.981

3. 5 amino 6 5 phosphoribitylaminouracil NADP plus 1 oxidoreductase, EC 1.1.1.193
   NADP+ + 5-Amino-6-(5'-phosphoribitylamino)uracil <=> H+ + NADPH + 5-Amino-6-(5'-phosphoribosylamino)uracil  (cytosol)
   Genes: Aliivibrio_finisterrensis_MAG_01__testmultiplegenomes.RAST.CDS.981

4. D ribulose 5 phosphate formate lyase L 3 4 dihydroxybutan 2 one 4 phosphate forming, EC 4.1.99.12
   D-Ribulose 5-phosphate => H+ + Formate + 3,4-dihydroxy-2-butanone 4-phosphate  (cytosol)
   Genes: Aliivibrio_finisterrensis_MAG_01__testmultiplegenomes.RAST.CDS.887

5. 5 amino 6 D ribitylaminouracil butanedionetransferase, EC 2.5.1.78
   4-(1-D-Ribitylamino)-5-aminouracil + 3,4-dihydroxy-2-butanone 4-phosphate => 2 H2O + H+ + Phosphate + 6,7-Dimethyl-8-(1-D-ribityl)lumazine  (cytosol)
   Genes: Aliivibrio_finisterrensis_MAG_01__testmultiplegenomes.RAST.CDS.888

6. 6 7 Dimethyl 8 1 D ribityllumazine 6 7 dimethyl 8 1 D ribityllumazine 2 3 butanediyltransferase, EC 2.5.1.9
   H+ + 2 6,7-Dimethyl-8-(1-D-ribityl)lumazine => Riboflavin + 4-(1-D-Ribitylamino)-5-aminouracil  (cytosol)
   Genes: Aliivibrio_finisterrensis_MAG_01__testmultiplegenomes.RAST.CDS.886 or Aliivibrio_finisterrensis_MAG_01__testmultiplegenomes.RAST.CDS.980

7. ATP riboflavin 5 phosphotransferase, EC 2.7.1.26
   ATP + Riboflavin <=> H+ + ADP + FMN  (cytosol)
   Genes: Aliivibrio_finisterrensis_MAG_01__testmultiplegenomes.RAST.CDS.1434

8. ATP FMN adenylyltransferase, EC 2.7.7.2
   ATP + FMN => Diphosphate + FAD  (cytosol)
   Genes: Aliivibrio_finisterrensis_MAG_01__testmultiplegenomes.RAST.CDS.1434

9. 2 5 diamino 6 ribitylamino 43H pyrimidinone 5 phosphate deaminase, EC 3.5.4.-
   H2O + H+ + 2,5-diamino-6-ribitylamino-4(3H)-pyrimidinone 5'-phosphate => Ammonium + 5-Amino-6-(5'-phosphoribitylamino)uracil  (cytosol)
   Genes: Aliivibrio_finisterrensis_MAG_01__testmultiplegenomes.RAST.CDS.981

Subsystem: Riboflavin metabolism